Ethanolamine degradation in Cupriavidus agavae

Class: Amine and polyamine degradation. Proteins placed by automatic annotation (unreviewed entries).

Member: ethanolamine ammonia-lyase (EC 4.3.1.7). Genes: eutB (EV147_4397, A0A4Q7RGY9), eutC (EV147_4398, A0A4Q7RHG5)
  ethanolamine = acetaldehyde + NH4(+) [RHEA:15313]
